One subsystem of EMBL GEMs Paenibacillus odorifer DSM 15391, a genome-scale metabolic model of Paenibacillus odorifer DSM 15391: 11 reactions and 10 genes.
The model file names no subsystems; reactions are grouped by the subsystem or pathway that their identifiers have in BiGG, VMH, KEGG or MetaCyc, so a group may be only a fragment of its pathway.

- 2-Amino-4-hydroxy-6-(erythro-1,2,3-trihydroxypropyl)dihydropteridine triphosphate + 3 H2O → Dihydroneopterin + 2 H+ + 3 Phosphate in the cytosol. Alkaline phosphatase  Dihydroneopterin (EC 3.1.3.1), encoded by PODO_RS18535 [WP_036688747_1] or PODO_RS19250 [WP_038572313_1].
- 7,8-Dihydrofolate + NADP+ ⇌ NADPH + Folate in the cytosol. Dihydrofolate reductase, encoded by PODO_RS16380 [WP_038571542_1].
- Glycolaldehyde + H2O + NAD+ → Glycolate + 2 H+ + NADH in the cytosol. Glycolaldehyde dehydrogenase (EC 1.2.1.21), no gene assigned.
- ATP + 2 Amino 4 hydroxy 6 hydroxymethyl 7 8 dihydropteridine → AMP + H+ + 2 Amino 4 hydroxy 6 hydroxymethyl 7 8 dihydropteridine diphosphate in the cytosol. 2-amino-4-hydroxy-6-hydroxymethyldihydropteridine diphosphokinase, encoded by folK [WP_036678725_1].
- 4-Aminobenzoate + 2 Amino 4 hydroxy 6 hydroxymethyl 7 8 dihydropteridine diphosphate → Dihydropteroate + Diphosphate in the cytosol. Dihydropteroate synthase (EC 2.5.1.15), encoded by folP [WP_036678729_1].
- 10-Formyltetrahydrofolate + H2O → Formate + H+ + 5,6,7,8-Tetrahydrofolate in the cytosol. Formyltetrahydrofolate deformylase (EC 3.5.1.10), encoded by purU [WP_036681703_1].
- ATP + Formate + 5,6,7,8-Tetrahydrofolate → 10-Formyltetrahydrofolate + ADP + Phosphate in the cytosol. Formate-tetrahydrofolate ligase (EC 6.3.4.3), encoded by PODO_RS28150 [WP_038573673_1].
- H2O + 5,10-Methenyltetrahydrofolate ⇌ 10-Formyltetrahydrofolate + H+ in the cytosol. Methenyltetrahydrofolate cyclohydrolase (EC 3.5.4.9), encoded by folD [WP_036682821_1] or PODO_RS28150 [WP_038573673_1].
- Glycine + NAD+ + 5,6,7,8-Tetrahydrofolate → CO2 + 5,10-Methylenetetrahydrofolate + NADH + Ammonium in the cytosol. Glycine Cleavage System (EC 2.1.2.10), encoded by gcvH [WP_036678614_1].
- 5,10-Methylenetetrahydrofolate + NADP+ ⇌ 5,10-Methenyltetrahydrofolate + NADPH in the cytosol. Methylenetetrahydrofolate dehydrogenase (NADP) (EC 1.5.1.5), encoded by folD [WP_036682821_1].
- 2 H+ + 5,10-Methylenetetrahydrofolate + NADPH → 5-Methyltetrahydrofolate + NADP+ in the cytosol. 5 10 methylenetetrahydrofolatereductase  NADPH (EC 1.5.1.20), encoded by PODO_RS12005 [WP_038570311_1].

Subsystem: Folate Metabolism